Tricarboxylic acid cycle in Planifilum fulgidum

Class: Carbohydrate metabolism. Proteins placed by automatic annotation (unreviewed entries).

Sub-pathway: (S)-malate from fumarate
Step 1 of 1: fumarate hydratase (EC 4.2.1.2). Genes: fumC (SAMN04488025_13145, A0A1I2RK30)
  (S)-malate = fumarate + H2O [RHEA:12460]

Sub-pathway: isocitrate from oxaloacetate
Step 1 of 2: citrate synthase (unknown stereospecificity) (EC 2.3.3.16); citrate (Si)-synthase (EC 2.3.3.1). Genes: SAMN04488025_10946 (A0A1I2MRV2), SAMN04488025_11812 (A0A1I2PIL4)
  oxaloacetate + acetyl-CoA + H2O = citrate + CoA + H(+) [RHEA:16845]
Step 2 of 2: aconitate hydratase (EC 4.2.1.3); 2-methylisocitrate dehydratase (EC 4.2.1.99). Genes: SAMN04488025_1152 (A0A1I2P4S6)
  citrate = D-threo-isocitrate [RHEA:10336]
  (2S,3R)-3-hydroxybutane-1,2,3-tricarboxylate = 2-methyl-cis-aconitate + H2O [RHEA:17941]

Sub-pathway: succinate from succinyl-CoA (ligase route)
Step 1 of 1: succinate--CoA ligase (ADP-forming) (EC 6.2.1.5); succinate--CoA ligase (GDP-forming) (EC 6.2.1.4). Genes: sucC (SAMN04488025_11252, A0A1I2NFN7), sucD (SAMN04488025_11253, A0A1I2NJ20)
  succinate + ATP + CoA = succinyl-CoA + ADP + phosphate [RHEA:17661]
  GTP + succinate + CoA = succinyl-CoA + GDP + phosphate [RHEA:22120]
